L-lysine degradation via saccharopine pathway in Roseovarius tolerans

Class: Amino-acid degradation. Proteins placed by automatic annotation (unreviewed entries).

Sub-pathway: glutaryl-CoA from L-lysine
Step 6 of 6: dihydrolipoyllysine-residue succinyltransferase (EC 2.3.1.61). Genes: sucB (ROTO_22750, A0A0L6CUI5)
  N(6)-[(R)-dihydrolipoyl]-L-lysyl-[protein] + succinyl-CoA = N(6)-[(R)-S(8)-succinyldihydrolipoyl]-L-lysyl-[protein] + CoA [RHEA:15213]
